A KEGG organism pathway
Organism: Apibacter sp. B2966 (Prokaryotes > Bacteria > Bacteroidota > Apibacter)
Genes are placed on KEGG's reference pathway by orthology. The organism may not use every step.

Genes:
rpsA (G8C43_03660): 30S ribosomal protein S1 [K02945]
rpsB (G8C43_07470): 30S ribosomal protein S2 [K02967]
rpsC (G8C43_04635): 30S ribosomal protein S3 [K02982]
rpsD (G8C43_04540): 30S ribosomal protein S4 [K02986]
rpsE (G8C43_04580): 30S ribosomal protein S5 [K02988]
G8C43_02320: 30S ribosomal protein S6 [K02990]
rpsG (G8C43_00455): 30S ribosomal protein S7 [K02992]
rpsH (G8C43_04595): 30S ribosomal protein S8 [K02994]
rpsI (G8C43_07465): 30S ribosomal protein S9 [K02996]
rpsJ (G8C43_00445): 30S ribosomal protein S10 [K02946]
rpsK (G8C43_04545): 30S ribosomal protein S11 [K02948]
G8C43_00460: 30S ribosomal protein S12 [K02950]
rpsM (G8C43_04550): 30S ribosomal protein S13 [K02952]
rpsN (G8C43_04600): 30S ribosomal protein S14 [K02954]
rpsO (G8C43_08070): 30S ribosomal protein S15 [K02956]
G8C43_03155: 30S ribosomal protein S16 [K02959]
rpsQ (G8C43_04620): 30S ribosomal protein S17 [K02961]
rpsR (G8C43_02315): 30S ribosomal protein S18 [K02963]
rpsS (G8C43_04645): 30S ribosomal protein S19 [K02965]
G8C43_06035: 30S ribosomal protein S20 [K02968]
G8C43_04205: 30S ribosomal protein S21 [K02970]
G8C43_04265: 50S ribosomal protein L1 [K02863]
rplB (G8C43_04650): 50S ribosomal protein L2 [K02886]
rplC (G8C43_04665): 50S ribosomal protein L3 [K02906]
rplD (G8C43_04660): 50S ribosomal protein L4 [K02926]
rplE (G8C43_04605): 50S ribosomal protein L5 [K02931]
rplF (G8C43_04590): 50S ribosomal protein L6 [K02933]
rplL (G8C43_04275): 50S ribosomal protein L7/L12 [K02935]
G8C43_02310: 50S ribosomal protein L9 [K02939]
G8C43_04270: 50S ribosomal protein L10 [K02864]
rplK (G8C43_04260): 50S ribosomal protein L11 [K02867]
rplM (G8C43_07460): 50S ribosomal protein L13 [K02871]
rplN (G8C43_04615): 50S ribosomal protein L14 [K02874]
rplO (G8C43_04570): 50S ribosomal protein L15 [K02876]
rplP (G8C43_04630): 50S ribosomal protein L16 [K02878]
rplQ (G8C43_04530): 50S ribosomal protein L17 [K02879]
G8C43_04585: 50S ribosomal protein L18 [K02881]
rplS (G8C43_02220): 50S ribosomal protein L19 [K02884]
rplT (G8C43_05365): 50S ribosomal protein L20 [K02887]
rplU (G8C43_08390): 50S ribosomal protein L21 [K02888]
rplV (G8C43_04640): 50S ribosomal protein L22 [K02890]
rplW (G8C43_04655): 50S ribosomal protein L23 [K02892]
rplX (G8C43_04610): 50S ribosomal protein L24 [K02895]
G8C43_09605: 50S ribosomal protein L25/general stress protein Ctc [K02897]
rpmA (G8C43_08385): 50S ribosomal protein L27 [K02899]
G8C43_08485: 50S ribosomal protein L28 [K02902]
rpmC (G8C43_04625): 50S ribosomal protein L29 [K02904]
rpmD (G8C43_04575): 50S ribosomal protein L30 [K02907]
G8C43_09555: type B 50S ribosomal protein L31 [K02909]
rpmF (G8C43_09805): 50S ribosomal protein L32 [K02911]
rpmG (G8C43_08490): 50S ribosomal protein L33 [K02913]
rpmH (G8C43_09890): 50S ribosomal protein L34 [K02914]
rpmI (G8C43_05370): 50S ribosomal protein L35 [K02916]
rpmJ (G8C43_04555): 50S ribosomal protein L36 [K02919]
G8C43_09895: 16S ribosomal RNA [K01977]
G8C43_06270: 16S ribosomal RNA [K01977]
G8C43_09295: 16S ribosomal RNA [K01977]
G8C43_00005: 23S ribosomal RNA [K01980]
G8C43_06255: 23S ribosomal RNA [K01980]
G8C43_09310: 23S ribosomal RNA [K01980]
rrf (G8C43_00010): 5S ribosomal RNA [K01985]
rrf (G8C43_06250): 5S ribosomal RNA [K01985]
rrf (G8C43_09315): 5S ribosomal RNA [K01985]

The pathway described above: Ribosome - Apibacter sp. B2966
KEGG pathway apib03010
Class: Genetic Information Processing > Translation
